L-serine biosynthesis in Croceibacter atlanticus HTCC2559

Class: Amino-acid biosynthesis. Proteins placed by automatic annotation (unreviewed entries).

Sub-pathway: L-serine from 3-phospho-D-glycerate
Step 2 of 3: phosphoserine transaminase (EC 2.6.1.52). Genes: serC (CA2559_08691, A3UBU6)
  O-phospho-L-serine + 2-oxoglutarate = 3-phosphooxypyruvate + L-glutamate [RHEA:14329]
  4-(phosphooxy)-L-threonine + 2-oxoglutarate = (R)-3-hydroxy-2-oxo-4-phosphooxybutanoate + L-glutamate [RHEA:16573]
